Organism: Pseudoxanthomonas suwonensis 11-1. Proteins placed by automatic annotation (unreviewed entries).

Sub-pathway: GMP from XMP (L-Gln route)
Step 1 of 1: GMP synthase (glutamine-hydrolyzing) (EC 6.3.5.2). Genes: guaA (Psesu_1414, E6WT32)
  XMP + L-glutamine + ATP + H2O = GMP + L-glutamate + AMP + diphosphate + 2 H(+) [RHEA:11680]

Pathway: GMP biosynthesis (purine metabolism) in Pseudoxanthomonas suwonensis 11-1.
